Coenzyme F0 biosynthesis in Nocardioides immobilis

Class: Cofactor biosynthesis. Proteins placed by automatic annotation (unreviewed entries).

Member: 5-amino-6-(D-ribitylamino)uracil--L-tyrosine 4-hydroxyphenyl transferase (EC 2.5.1.147); 7,8-didemethyl-8-hydroxy-5-deazariboflavin synthase (EC 4.3.1.32). Genes: D0Z08_28100 (A0A417XTH9), D0Z08_26985 (A0A417XUM0), D0Z08_15125 (A0A417Y198), D0Z08_03300 (A0A417Y8L4)
  5-amino-6-(D-ribitylamino)uracil + L-tyrosine + S-adenosyl-L-methionine = 5-amino-5-(4-hydroxybenzyl)-6-(D-ribitylimino)-5,6-dihydrouracil + 2-iminoacetate + 5'-deoxyadenosine + L-methionine + H(+) [RHEA:55200]
  5-amino-5-(4-hydroxybenzyl)-6-(D-ribitylimino)-5,6-dihydrouracil + S-adenosyl-L-methionine = 7,8-didemethyl-8-hydroxy-5-deazariboflavin + 5'-deoxyadenosine + L-methionine + NH4(+) + H(+) [RHEA:55204]
